Organism: Petunia axillaris
Source: MapMan bin assignment (PLAZA 5.0)

Genes assigned to this bin (1):
- Peaxi162Scf00038g01151

MapMan bin: RNA biosynthesis > RNA polymerase II-dependent transcription > transcription co-activation > MEDIATOR complex > head module > component MED6
Identifier: 15.3.4.4.1.1
Parent bin: RNA biosynthesis > RNA polymerase II-dependent transcription > transcription co-activation > MEDIATOR complex > head module
